Propanoate metabolism - Fusobacterium ulcerans
KEGG pathway ful00640
Organism: Fusobacterium ulcerans (Prokaryotes > Bacteria > Fusobacteriota > Fusobacterium)
Genes are placed on KEGG's reference pathway by orthology. The organism may not use every step.
Class: Metabolism > Carbohydrate metabolism

[Reactions]
* Propanoyl-CoA <=> Propenoyl-CoA. Electron-transferring flavoprotein + Propanoyl-CoA <=> Reduced electron-transferring flavoprotein + Propenoyl-CoA (R04432, EC 1.3.8.1). Catalysed by butyryl-CoA dehydrogenase: C4N20_10245.
* Propanoyl-CoA => 2-Oxobutanoate. 2 Oxidized ferredoxin + 2-Oxobutanoate + CoA <=> 2 Reduced ferredoxin + Propanoyl-CoA + CO2 + 2 H+ (R01199, EC 1.2.7.1). Catalysed by pyruvate ferredoxin oxidoreductase alpha subunit: porA (C4N20_03940), porA (C4N20_13130), porA (C4N20_09940); pyruvate ferredoxin oxidoreductase beta subunit: C4N20_03935, C4N20_13135, C4N20_09935; pyruvate ferredoxin oxidoreductase delta subunit: C4N20_03945, C4N20_13125, C4N20_09945; pyruvate ferredoxin oxidoreductase gamma subunit: C4N20_09950, C4N20_03950, C4N20_13120.
* Propanoyl phosphate <=> Propanoyl-CoA. Propanoyl-CoA + Orthophosphate <=> Propanoyl phosphate + CoA (R00921, EC 2.3.1.8). Catalysed by phosphate acetyltransferase: pta (C4N20_11090); putative phosphotransacetylase: C4N20_01465.
* 2-Oxobutanoate <=> Propanoyl-CoA. 2-Oxobutanoate + CoA <=> Propanoyl-CoA + Formate (R06987, EC 2.3.1.54). Catalysed by formate C-acetyltransferase: pflB (C4N20_05465).
* Propanoate <=> Propanoyl-CoA. Acetyl-CoA + Propanoate <=> Acetate + Propanoyl-CoA (R00928, EC 2.8.3.1). Catalysed by propionate CoA-transferase: C4N20_10235.
* Propanoate <=> Propanoyl phosphate. ATP + Propanoate <=> ADP + Propanoyl phosphate (R01353, EC 2.7.2.1). Catalysed by acetate kinase: C4N20_11085.
* Propenoyl-CoA => Propanoyl-CoA. Propanoyl-CoA + NADP+ <=> Propenoyl-CoA + NADPH + H+ (R00919, EC 1.3.1.-). Catalysed by acrylyl-CoA reductase (NADPH): C4N20_07600.
* Acetyl-CoA => Malonyl-CoA. ATP + Acetyl-CoA + HCO3- <=> ADP + Orthophosphate + Malonyl-CoA (R00742, EC 6.4.1.2). Catalysed by acetyl-CoA carboxylase, biotin carboxylase subunit: accC (C4N20_09255); acetyl-CoA carboxylase carboxyl transferase subunit alpha: C4N20_02750; acetyl-CoA carboxylase carboxyl transferase subunit beta: C4N20_02755; acetyl-CoA carboxylase biotin carboxyl carrier protein: accB (C4N20_16335), C4N20_09250.
* 2-Hydroxybutanoic acid <=> 2-Oxobutanoate. 2-Hydroxybutanoic acid + NAD+ <=> 2-Oxobutanoate + NADH + H+ (R01000, EC 1.1.1.27). Catalysed by L-lactate dehydrogenase: C4N20_05575.
* Glycerone phosphate => Methylglyoxal. Glycerone phosphate <=> Methylglyoxal + Orthophosphate (R01016, EC 4.2.3.3). Catalysed by methylglyoxal synthase: mgsA (C4N20_10490).
* Propane-1,2-diol => Propanal. Propane-1,2-diol <=> Propanal + H2O (R02376, EC 4.2.1.28). Catalysed by propanediol dehydratase large subunit: pduC (C4N20_01500); propanediol dehydratase medium subunit: pduD (C4N20_01495); propanediol dehydratase small subunit: pduE (C4N20_01490).
* Propanal => Propanoyl-CoA. Propanal + NAD+ + CoA <=> Propanoyl-CoA + NADH + H+ (R09097, EC 1.2.1.87). Catalysed by propionaldehyde dehydrogenase: C4N20_01445.
* (S)-Lactate <=> Lactoyl-CoA. Lactoyl-CoA + Propanoate <=> (S)-Lactate + Propanoyl-CoA (R01449, EC 2.8.3.1). Catalysed by propionate CoA-transferase: C4N20_10235.

[Compounds on the reference map, across all species]
Acetyl-CoA; Succinate; Thiamin diphosphate; Malonyl-CoA; Succinyl-CoA; beta-Alanine; Propanoyl-CoA; 2-Oxobutanoate; Glycerone phosphate; Propanoate; (S)-Lactate; 3-Oxopropanoate; (S)-Lactaldehyde; Propanal; Acrylic acid; Methylglyoxal; Propane-1,2-diol; (S)-Methylmalonyl-CoA; Propynoate; Lactoyl-CoA; Propenoyl-CoA; 3-Hydroxypropanoate; (R)-Methylmalonyl-CoA; Methylmalonate; 2-Methylcitrate; beta-Alanyl-CoA; Propanoyl phosphate; (Z)-But-2-ene-1,2,3-tricarboxylate; (2S,3R)-3-Hydroxybutane-1,2,3-tricarboxylate; Hydroxyacetone; 3-Hydroxypropionyl-CoA; Propane-1-ol; Propionyladenylate; 2-Hydroxybutanoic acid; 3-Oxopropionyl-CoA; (S)-Methylmalonate semialdehyde; Enzyme N6-(lipoyl)lysine; Enzyme N6-(dihydrolipoyl)lysine; 2-(alpha-Hydroxypropyl)thiamine diphosphate; Enzyme N6-(S-propyldihydrolipoyl)lysine; 2-Methyl-trans-aconitate

[Related pathways]
* Glycolysis / Gluconeogenesis; Citrate cycle (TCA cycle); Glycine, serine and threonine metabolism; Cysteine and methionine metabolism; Valine, leucine and isoleucine degradation; beta-Alanine metabolism; Pyruvate metabolism; C5-Branched dibasic acid metabolism; Pantothenate and CoA biosynthesis
